L-serine biosynthesis in Iocasia frigidifontis

Class: Amino-acid biosynthesis. Proteins placed by automatic annotation (unreviewed entries).

Sub-pathway: L-serine from 3-phospho-D-glycerate
Step 1 of 3: phosphoglycerate dehydrogenase (EC 1.1.1.95); 2-oxoglutarate reductase (EC 1.1.1.399). Genes: GM661_10045 (A0A8A7KJJ8)
  (2R)-3-phosphoglycerate + NAD(+) = 3-phosphooxypyruvate + NADH + H(+) [RHEA:12641]
  (R)-2-hydroxyglutarate + NAD(+) = 2-oxoglutarate + NADH + H(+) [RHEA:49612]
